Organism: Salvator merianae. Proteins placed by automatic annotation (unreviewed entries).

Member: sulfite oxidase (EC 1.8.3.1). Genes: ENSSMRG00000004973.1 (A0A8D0BJM4)
  sulfite + O2 + H2O = sulfate + H2O2 [RHEA:24600]

Pathway: sulfur metabolism (energy metabolism) in Salvator merianae.
